Pathway: Phosphotransferase system (PTS) - Nitrosospira sp. NRS527
KEGG pathway niz02060
Organism: Nitrosospira sp. NRS527 (Prokaryotes > Bacteria > Betaproteobacteria > Nitrosospira)
The steps and any description are KEGG's general ones. This genome's genes are matched to them by orthology.
Class: Environmental Information Processing > Membrane transport

[Interactions and regulation (reference wiring, genes placed by orthology)]
NNRS527_00193 [ptsI] activates NNRS527_00192 [ptsH] by phosphorylation.
NNRS527_00192 [ptsH] activates NNRS527_00191 [manXa] by phosphorylation.
NNRS527_00191 [manXa] is linked to D-Mannose 6-phosphate (relation type not given).
D-Mannose is linked to NNRS527_00191 [manXa] (relation type not given).

[Genes]
NNRS527_00193: Phosphoenolpyruvate-protein phosphotransferase [K08483; EC 2.7.3.9]
NNRS527_00192: Phosphocarrier protein HPr [K02784]
NNRS527_00191: PTS system mannose-specific EIIAB component [K02793; EC 2.7.1.191]
